Organism: Lupinus albus
Source: MapMan bin assignment (PLAZA 5.0)

Genes assigned to this bin (1):
- Lalb_Chr01g0006541

MapMan bin: Protein biosynthesis > organelle machinery > translation initiation > initiation factor (IF-1)
Identifier: 17.7.3.2
Parent bin: Protein biosynthesis > organelle machinery > translation initiation
